Pathway: D-Amino acid metabolism - Aquirufa nivalisilvae
KEGG pathway psez00470
Organism: Aquirufa nivalisilvae (Prokaryotes > Bacteria > Bacteroidota > Aquirufa)
Derived from the reference map by orthology, which does not show that the pathway is active here.
Class: Metabolism > Metabolism of other amino acids

Reactions
2,5-Dioxopentanoate => 2-Oxoglutarate. 2,5-Dioxopentanoate + NADP+ + H2O <=> 2-Oxoglutarate + NADPH + H+ (R00264, EC 1.2.1.26). Catalysed by 2,5-dioxopentanoate dehydrogenase: aldH (HME7025_01775).
L-Alanine <=> D-Alanine (R00401, EC 5.1.1.1). Catalysed by Alr-MurF fusion protein: HME7025_01008.
D-Alanine => D-Alanyl-D-alanine. ATP + 2 D-Alanine <=> ADP + Orthophosphate + D-Alanyl-D-alanine (R01150, EC 6.3.2.4). Catalysed by D-alanine-D-alanine ligase: HME7025_00691.
D-Glutamine => D-Glutamate. D-Glutamine + H2O <=> D-Glutamate + Ammonia (R01579, EC 3.5.1.2). Catalysed by phosphoribosylformylglycinamidine synthase subunit PurQ / glutaminase: purL (HME7025_00948).
D-Glutamate => UDP-N-acetylmuramoyl-L-alanyl-D-glutamate. ATP + UDP-N-acetylmuramoyl-L-alanine + D-Glutamate <=> ADP + Orthophosphate + UDP-N-acetylmuramoyl-L-alanyl-D-glutamate (R02783, EC 6.3.2.9). Catalysed by UDP-N-acetylmuramoylalanine--D-glutamate ligase: murD (HME7025_00611).
N-Acetyl-D-glutamate <=> N-Acetyl-L-glutamate (R13097, EC 5.1.1.25). Catalysed by L-Ala-D/L-Glu epimerase / N-acetyl-D-glutamate racemase: catB (HME7025_01899).
L-Glutamate <=> D-Glutamate (R00260, EC 5.1.1.3). Catalysed by glutamate racemase: murI (HME7025_00331).
LL-2,6-Diaminoheptanedioate <=> meso-2,6-Diaminoheptanedioate (R02735, EC 5.1.1.7). Catalysed by diaminopimelate epimerase: dapF (HME7025_00705).
meso-2,6-Diaminoheptanedioate => L-Lysine. meso-2,6-Diaminoheptanedioate <=> L-Lysine + CO2 (R00451, EC 4.1.1.20). Catalysed by diaminopimelate decarboxylase: lysA (HME7025_01130).
